A KEGG organism pathway
Organism: Vulpes vulpes (red fox) (Eukaryotes > Animals > Mammals > Carnivora)
Derived from the reference map by orthology, which does not show that the pathway is active here.

[Genes]
- TUBB2B (112907400): tubulin beta-2A chain-like [K07375]
- TUBB2A (112907410): tubulin beta chain-like [K07375]
- TUBAL3 (112907429): tubulin alpha chain-like 3 [K07374]
- 112907504: tubulin alpha-3 chain-like [K07374]
- 112907570: tubulin alpha-3 chain [K07374]
- KIF4A (112907602): chromosome-associated kinesin KIF4A [K10395]
- DNAI4 (112907895): LOW QUALITY PROTEIN: WD repeat-containing protein 78 [K24723]
- DYNLT5 (112907900): tctex1 domain-containing protein 1 [K25421]
- CAPZA1 (112907972): F-actin-capping protein subunit alpha-1 [K10364]
- DCTN5 (112908292): dynactin subunit 5 [K10427]
- CENPE (112908367): centromere-associated protein E [K11498]
- KIF3C (112908523): kinesin-like protein KIF3C isoform X1 [K20197]
- DNAH12 (112908593): dynein heavy chain 12, axonemal [K10408]
- DNAL4 (112908703): dynein light chain 4, axonemal [K10412]
- BICDL2 (112909083): BICD family-like cargo adapter 2 isoform X1 [K16756]
- DNAH5 (112909313): dynein heavy chain 5, axonemal [K10408]
- TNNI3 (112909344): troponin I, cardiac muscle [K12044]
- TNNT1 (112909381): troponin T, slow skeletal muscle [K10372]
- MYO1F (112909670): unconventional myosin-If [K10356]
- DYNLRB2 (112910238): dynein light chain roadblock-type 2 [K10419]
- TNNC1 (112910492): troponin C, slow skeletal and cardiac muscles isoform X1 [K05865]
- MYO1H (112910510): unconventional myosin-Ih [K10356]
- DNAH1 (112910532): dynein heavy chain 1, axonemal isoform X1 [K10408]
- KIF18B (112910660): kinesin-like protein KIF18B [K26156]
- TUBG1 (112910789): tubulin gamma-1 chain [K10389]
- 112910811: tubulin gamma-2 chain-like [K10389]
- 112911068: tubulin alpha chain [K07374]
- KIFC2 (112911170): kinesin-like protein KIFC2 [K10406]
- KIF1A (112911274): kinesin-like protein KIF1A isoform X1 [K10392]
- TUBB4B (112911411): tubulin beta-4B chain isoform X1 [K07375]
- KIF27 (112911627): kinesin-like protein KIF27 [K24186]
- 112911677: LOW QUALITY PROTEIN: F-actin-capping protein subunit alpha-1-like [K10364]
- MYL7 (112911687): myosin regulatory light chain 2, atrial isoform [K12754]
- MYO1G (112911702): unconventional myosin-Ig [K10356]
- TUBB4A (112911823): LOW QUALITY PROTEIN: tubulin beta-4A chain [K07375]
- KIF9 (112912342): kinesin-like protein KIF9 isoform X1 [K10397]
- 112912851: myosin V [K10357]
- 112913093: tropomyosin 3 [K09290]
- MYO9B (112913119): unconventional myosin-IXb isoform X1 [K10360]
- TPM4 (112913137): tropomyosin alpha-4 chain isoform X1 [K10375]
- KIF15 (112913164): kinesin-like protein KIF15 [K10400]
- MYL3 (112913253): myosin light chain 3 [K12749]
- TUBB (112913571): tubulin beta chain [K07375]
- KIF20B (112913662): kinesin-like protein KIF20B isoform X1 [K10402]
- MYH15 (112913681): myosin-15 [K24220]
- 112913768: kinesin-like protein KIF2C [K10393]
- KIFC1 (112913890): kinesin-like protein KIFC1 isoform X1 [K10405; EC 5.6.1.4]
- KIF6 (112913962): kinesin-like protein KIF6 [K10397]
- KLC4 (112914003): kinesin light chain 4 [K10407]
- 112914127: tropomyosin 2 [K10374]
- DNAH8 (112914208): dynein heavy chain 8, axonemal [K10408]
- DNALI1 (112914663): axonemal dynein light intermediate polypeptide 1 [K10410]
- DYNLT4 (112914805): tctex1 domain-containing protein 4 [K25420]
- KIF2C (112914808): kinesin-like protein KIF2C [K10393]
- ACTR1B (112915185): beta-centractin [K16575]
- DYNC2LI1 (112915203): cytoplasmic dynein 2 light intermediate chain 1 isoform X1 [K10417]
- ACTR1A (112915472): alpha-centractin [K16575]
- DNAH11 (112915812): LOW QUALITY PROTEIN: dynein heavy chain 11, axonemal [K10408]
- DCTN6 (112916098): dynactin subunit 6 [K10428]
- HOOK3 (112916166): protein Hook homolog 3 isoform X1 [K16536]
- 112916319: LOW QUALITY PROTEIN: spliceosome-associated protein 49-like [K07374]
- DYNC1I2 (112916415): cytoplasmic dynein 1 intermediate chain 2 isoform X1 [K10415]
- MYO3B (112916565): myosin-IIIb [K08834; EC 2.7.11.1]
- DNAH6 (112916688): dynein heavy chain 6, axonemal [K10408]
- DCTN1 (112916720): dynactin subunit 1 isoform X1 [K04648]
- ACTG2 (112916733): actin, gamma-enteric smooth muscle [K12315]
- MYO5C (112917067): unconventional myosin-Vc [K10357]
- MYO5A (112917075): unconventional myosin-Va [K10357]
- KIF3A (112917077): kinesin-like protein KIF3A isoform X1 [K10394]
- TUBA8 (112917444): tubulin alpha-8 chain [K07374]
- CAPZA3 (112917542): F-actin-capping protein subunit alpha-3 [K10364]
- DYNLL2 (112917916): dynein light chain 2, cytoplasmic [K10418]
- TUBD1 (112917939): tubulin delta chain [K10390]
- MYO19 (112917958): unconventional myosin-XIX isoform X1 [K25838]
- MYO1D (112918003): unconventional myosin-Id [K10356]
- KIF2B (112918138): kinesin-like protein KIF2B [K10393]
- MYL5 (112918704): myosin light chain 5 [K12753]
- TPM3 (112918879): tropomyosin alpha-3 chain isoform X1 [K09290]
- ACTC1 (112919920): actin, alpha cardiac muscle 1 [K12314]
- STARD9 (112919990): stAR-related lipid transfer protein 9 [K16491]
- KIF13A (112920518): kinesin-like protein KIF13A [K17914]
- MYL4 (112920591): myosin light chain 4 [K12750]
- DNAI2 (112920653): dynein intermediate chain 2, axonemal [K11143]
- 112920713: tropomyosin 4 [K10375]
- KIF19 (112920763): kinesin-like protein KIF19 isoform X1 [K26157]
- MYO15B (112920795): myosin XVB [K10361]
- DNAH17 (112920857): LOW QUALITY PROTEIN: dynein heavy chain 17, axonemal [K10408]
- ACTG1 (112920888): LOW QUALITY PROTEIN: actin, cytoplasmic 2 [K05692]
- 112921105: tubulin alpha-1C chain-like isoform X1 [K07374]
- TUBA1C (112921106): tubulin alpha-1C chain [K07374]
- KIF21A (112921195): kinesin-like protein KIF21A [K24185]
- MYO1E (112921338): unconventional myosin-Ie [K10356]
- ACTR10 (112921387): actin-related protein 10 [K16576]
- KIF5B (112921588): kinesin-1 heavy chain [K10396; EC 5.6.1.3]
- DYNC1LI1 (112921599): cytoplasmic dynein 1 light intermediate chain 1 [K10416]
- KIF7 (112921668): LOW QUALITY PROTEIN: kinesin-like protein KIF7 [K18806]
- KIF20A (112921961): kinesin-like protein KIF20A [K10402]
- KIF5A (112922341): kinesin heavy chain isoform X1 [K10396; EC 5.6.1.3]
- DCTN2 (112922343): dynactin subunit 2 isoform X1 [K10424]
- MYO1A (112922362): unconventional myosin-Ia [K10356]
- MYL6 (112922390): myosin light polypeptide 6 isoform X1 [K12751]
- MYL6B (112922391): myosin light chain 6B [K12751]
- 112922521: tubulin alpha-1B chain [K07374]
- 112922524: tubulin alpha-4A chain [K07374]
- MYL1 (112922591): myosin light chain 1/3, skeletal muscle isoform isoform X1 [K05738]
- KIF16B (112922739): kinesin-like protein KIF16B isoform X1 [K17916]
- DNAH7 (112922812): dynein heavy chain 7, axonemal [K10408]
- TPM1 (112922859): tropomyosin alpha-1 chain isoform X1 [K10373]
- MYO1B (112922918): unconventional myosin-Ib isoform X1 [K10356]
- KIF12 (112923087): kinesin-like protein KIF12 isoform X1 [K10399]
- MYO18B (112923198): unconventional myosin-XVIIIb [K10362]
- MYH11 (112923351): myosin-11 isoform X1 [K10352]
- DNAH3 (112923392): dynein heavy chain 3, axonemal [K10408]
- KIF26B (112923428): kinesin family member 26 [K10404]
- DNAH14 (112923438): LOW QUALITY PROTEIN: dynein heavy chain 14, axonemal [K10408]
- KIFAP3 (112923477): kinesin-associated protein 3 isoform X1 [K25388]
- DYNC1I1 (112923907): cytoplasmic dynein 1 intermediate chain 1 isoform X1 [K10415]
- TNNI2 (112923957): troponin I, fast skeletal muscle [K12043]
- TNNT3 (112923958): troponin T, fast skeletal muscle isoform X1 [K12046]
- KLC2 (112924226): kinesin light chain 2 [K10407]
- DNAI3 (112924488): WD repeat-containing protein 63 [K24722]
- TUBB3 (112924650): tubulin beta-3 chain [K07375]
- KIF1B (112924657): kinesin-like protein KIF1B isoform X1 [K10392]
- 112924745: myosin heavy chain 1/2/3/4/8/13/7B/15 [K24220]
- KIF1C (112924784): kinesin-like protein KIF1C [K10392]
- DNAH2 (112924856): dynein heavy chain 2, axonemal isoform X1 [K10408]
- MYH10 (112924883): myosin-10 isoform X1 [K10352]
- 112924895: myosin heavy chain 1/2/3/4/8/13/7B/15 [K24220]
- MYH8 (112924896): myosin-8 isoform X1 [K24220]
- 112924897: myosin heavy chain 1/2/3/4/8/13/7B/15 [K24220]
- 112924899: myosin heavy chain 1/2/3/4/8/13/7B/15 [K24220]
- 112924900: myosin heavy chain 1/2/3/4/8/13/7B/15 [K24220]
- DNAH9 (112924905): dynein heavy chain 9, axonemal [K10408]
- MYO15A (112925014): unconventional myosin-XV [K10361]
- MYO10 (112925071): unconventional myosin-X [K12559]
- TUBE1 (112925188): tubulin epsilon chain isoform X1 [K10391]
- DYNLT2 (112925208): tctex1 domain-containing protein 3 [K25419]
- MYO5B (112925250): unconventional myosin-Vb [K10357]
- 112925264: myosin regulatory light polypeptide 9-like [K12757]
- 112925265: myosin regulatory light chain 12B [K12757]
- TUBB6 (112925302): tubulin beta-6 chain [K07375]
- DYNC2H1 (112925909): cytoplasmic dynein 2 heavy chain 1 [K10414]
- MYO6 (112926370): unconventional myosin-VI isoform X1 [K10358]
- MYH7 (112926472): myosin heavy chain 6/7 [K17751]
- MYH6 (112926516): myosin heavy chain 6/7 [K17751]
- KIF13B (112926740): kinesin-like protein KIF13B [K17914]
- KIF5C (112926866): kinesin heavy chain [K10396; EC 5.6.1.3]
- DCTN4 (112927192): dynactin subunit 4 isoform X1 [K10426]
- DNAL1 (112927254): dynein light chain 1, axonemal [K10411]
- ACTA1 (112927392): actin, alpha skeletal muscle [K10354]
- MYO16 (112927498): unconventional myosin-XVI [K17481]
- DCTN3 (112927533): dynactin subunit 3 [K10425]
- DNAI1 (112927537): dynein intermediate chain 1, axonemal [K10409]
- KIF24 (112927544): kinesin-like protein KIF24 [K10393]
- KIF11 (112927962): kinesin-like protein KIF11 [K10398]
- MYL9 (112928190): myosin regulatory light polypeptide 9 [K12755]
- MYH7B (112928222): myosin-7B isoform X1 [K24220]
- DYNLRB1 (112928233): dynein light chain roadblock-type 1 isoform X1 [K10419]
- KIF3B (112928258): kinesin-like protein KIF3B [K20196]
- MYO7A (112928623): unconventional myosin-VIIa [K10359]
- MYH9 (112929085): myosin-9 isoform X1 [K10352]
- ACTB (112929326): LOW QUALITY PROTEIN: actin, cytoplasmic 1 [K05692]
- KIF22 (112929343): kinesin-like protein KIF22 [K10403]
- MYL11 (112929344): myosin regulatory light chain 2, skeletal muscle isoform [K12758]
- 112929354: kinesin family member 19 [K26157]
- DYNC1LI2 (112929390): cytoplasmic dynein 1 light intermediate chain 2 [K10416]
- KIFC3 (112929654): kinesin-like protein KIFC3 isoform X1 [K10406]
- CAPZB (112929814): F-actin-capping protein subunit beta isoform X1 [K10365]
- KIF17 (112929827): kinesin-like protein KIF17 isoform X1 [K20198]
- CAPZA2 (112929898): F-actin-capping protein subunit alpha-2 [K10364]
- DYNLT3 (112929941): dynein light chain Tctex-type 3 [K10420]
- KIF26A (112930254): kinesin-like protein KIF26A [K10404]
- DYNC1H1 (112930275): cytoplasmic dynein 1 heavy chain 1 [K10413]
- KLC1 (112930295): kinesin light chain 1 isoform X1 [K10407]
- TPM2 (112930822): tropomyosin beta chain isoform X1 [K10374]
- MYO3A (112931122): myosin-IIIa [K08834; EC 2.7.11.1]
- KLC3 (112931259): kinesin light chain 3 isoform X1 [K10407]
- MYH14 (112931466): myosin-14 isoform X1 [K10352]
- TNNC2 (112931912): troponin C, skeletal muscle [K12042]
- ACTA2 (112931966): actin, aortic smooth muscle [K12313]
- TUBB1 (112932261): tubulin beta-1 chain [K07375]
- MYO7B (112932733): unconventional myosin-VIIb [K21868]
- DYNLL1 (112932886): dynein light chain 1, cytoplasmic [K10418]
- BICDL1 (112932891): BICD family-like cargo adapter 1 isoform X1 [K16756]
- KIF25 (112932966): kinesin-like protein KIF25 [K18627]
- MYO1C (112933060): unconventional myosin-Ic isoform X1 [K10356]
- MYO18A (112933164): unconventional myosin-XVIIIa isoform X1 [K10362]
- MYO9A (112933463): unconventional myosin-IXa isoform X1 [K10360]
- DNAH10 (112933821): dynein heavy chain 10, axonemal [K10408]
- TNNT2 (112934536): troponin T, cardiac muscle isoform X1 [K12045]
- KIF14 (112934540): kinesin-like protein KIF14 [K17915]
- TNNI1 (112934542): troponin I, slow skeletal muscle [K10371]
- 112934546: tubulin alpha-8 chain [K07374]
- KIF21B (112934578): kinesin-like protein KIF21B isoform X1 [K24185]
- KIF18A (112935034): kinesin-like protein KIF18A [K10401]
- DYNLT1 (112935156): dynein light chain Tctex-type 1 [K10420]
- MYL2 (112935243): myosin regulatory light chain 2, ventricular/cardiac muscle isoform [K10351]
- KIF2A (112935472): kinesin-like protein KIF2A [K10393]
- MYL10 (112935732): myosin regulatory light chain 10 [K12756]

This pathway is Motor proteins - Vulpes vulpes (red fox).
KEGG pathway vvp04814
Class: Cellular Processes > Cell motility
